Pathway: Lysine degradation - Aerococcus christensenii
KEGG pathway acg00310
Organism: Aerococcus christensenii (Prokaryotes > Bacteria > Bacilli > Aerococcus)
Genes are placed on KEGG's reference pathway by orthology. The organism may not use every step.
Class: Metabolism > Amino acid metabolism

Reactions
  Acetoacetyl-CoA => Acetyl-CoA. 2 Acetyl-CoA <=> CoA + Acetoacetyl-CoA (R00238, EC 2.3.1.9). Catalysed by acetyl-CoA C-acetyltransferase: AWM71_00185.
  Enzyme N6-(dihydrolipoyl)lysine => Enzyme N6-(lipoyl)lysine. Enzyme N6-(dihydrolipoyl)lysine + NAD+ <=> Enzyme N6-(lipoyl)lysine + NADH + H+ (R07618, EC 1.8.1.4). Catalysed by dihydrolipoyl dehydrogenase: AWM71_01755, AWM71_06345.
